Penicillin and cephalosporin biosynthesis - Bacillus licheniformis ATCC 14580
KEGG pathway bli00311
Organism: Bacillus licheniformis ATCC 14580 (Prokaryotes > Bacteria > Bacilli > Bacillus)
Genes are placed on KEGG's reference pathway by orthology. The organism may not use every step.
Class: Metabolism > Biosynthesis of other secondary metabolites

Penicillins (Penams) and cephalosporins (cephems) are beta-lactam antibiotics containing 6-aminopenicillanate (6-APA) and 7-aminocephalosporanate (7-ACA) nuclei, respectively. 6-APA and 7-ACA are key intermediates for a variety of semisynthetic penicillin and cephalosporin derivatives. Penicillins are produced only by fungi, while cephalosporins (including cephamycins) are produced by fungi and bacteria. Both antibiotics are synthesized from L-2-aminoadipate, L-cysteine and L-valine through a common pathway. It starts with the condensation of these three amino acids by the non-ribosomal peptide synthetase to form the tripeptide delta-(L-2-aminoadipyl)-L-cysteinyl-D-valine (ACV). The linear ACV tripeptide is then converted to bicyclic isopenicillin N by isopenicillin N synthase, in which the beta-lactam ring is formed. Isopenicillin N is the branch point of penicillin and cephalosporin pathways.

[Reactions]
  Cephalosporin C => Deacetylcephalosporin C. Cephalosporin C + H2O <=> Deacetylcephalosporin C + Acetate (R03062, EC 3.1.1.41). Catalysed by cephalosporin-C deacetylase: cah (BL01713).
  Penicillin => 6-Aminopenicillanate. Penicillin + H2O <=> Carboxylate + 6-Aminopenicillanate (R02170, EC 3.5.1.11). Catalysed by penicillin V amidase: yxeI (BL00216).
  Penicillin => Penicilloic acid. Penicillin + H2O <=> Penicilloic acid (R06363, EC 3.5.2.6). Catalysed by beta-lactamase class A: blaP (BL01642).

[Compounds on the reference map, across all species]
L-Cysteine; L-Valine; Penicillin; Cephalosporin C; L-2-Aminoadipate; 6-Aminopenicillanate; Deacetylcephalosporin C; (7R)-7-(5-Carboxy-5-oxopentanoyl)aminocephalosporinate; delta-(L-2-Aminoadipyl)-L-cysteinyl-D-valine; Isopenicillin N; Penicillin N; Deacetoxycephalosporin C; Cephamycin C; Penicilloic acid; O-Carbamoyl-deacetylcephalosporin C; 7a-Hydroxy-O-carbamoyl-deacetylcephalosporin C; 7-Aminocephalosporanic acid; (7R)-7-(4-Carboxybutanamido)cephalosporanate

[Related pathways]
  Lysine degradation
